L-tryptophan biosynthesis in Evtepia gabavorous

Class: Amino-acid biosynthesis. Proteins placed by automatic annotation (unreviewed entries).

Sub-pathway: L-tryptophan from chorismate
Step 5 of 5: tryptophan synthase (EC 4.2.1.20). Genes: trpB (DV520_07980, A0A3E2B2V7)
  (1S,2R)-1-C-(indol-3-yl)glycerol 3-phosphate + L-serine = D-glyceraldehyde 3-phosphate + L-tryptophan + H2O [RHEA:10532]
